One subsystem of AGORA2 Actinomyces georgiae DSM 6843, a genome-scale metabolic model of Actinomyces georgiae DSM 6843, version 2.01: 8 reactions and 6 genes.

reaction | equation | compartment | EC | gene rule | PMID
anthranilate synthase | chorismate + L-glutamine -> anthranilate + L-glutamate + H+ + Pyruvate | cytosol | 4.1.3.27 | g.207006.CDS.1820 and g.207006.CDS.1618 | -
anthranilate phosphoribosyltransferase | anthranilate + 5-Phospho-alpha-D-ribose 1-diphosphate -> Diphosphate + N-(5-Phospho-D-ribosyl)anthranilate | cytosol | 2.4.2.18 | g.207006.CDS.731 | -
phosphoribosylanthranilate isomerase | N-(5-Phospho-D-ribosyl)anthranilate <-> 1-(2-Carboxyphenylamino)-1-deoxy-D-ribulose 5-phosphate | cytosol | 5.3.1.24 | - | -
indole-3-glycerol-phosphate synthase | 1-(2-Carboxyphenylamino)-1-deoxy-D-ribulose 5-phosphate + H+ -> C-(3-Indolyl)-glycerol 3-phosphate + CO2 + H2O | cytosol | 4.1.1.48 | g.207006.CDS.1807 | -
tryptophan synthase (indoleglycerol phosphate) | C-(3-Indolyl)-glycerol 3-phosphate + L-serine -> Glyceraldehyde 3-phosphate + H2O + L-tryptophan | cytosol | 4.2.1.20 | g.207006.CDS.1341 and g.207006.CDS.1889 | -
tryptophan synthase (indoleglycerol phosphate) | C-(3-Indolyl)-glycerol 3-phosphate -> Glyceraldehyde 3-phosphate + Indole | cytosol | 4.1.2.8, 4.2.1.20 | g.207006.CDS.1889 and g.207006.CDS.1341 | -
tryptophan synthase (indole) | Indole + L-serine -> H2O + L-tryptophan | cytosol | 4.2.1.122, 4.2.1.20 | g.207006.CDS.1341 and g.207006.CDS.1889 | -
anthranilate synthase 2 | chorismate + Ammonium -> anthranilate + H2O + H+ + Pyruvate | cytosol | 4.1.3.27 | g.207006.CDS.1618 and g.207006.CDS.1820 | -

Subsystem: Tryptophan metabolism